Pyruvate metabolism in unclassified Ruminococcaceae (metagenomic species pangenome msp_2054)
Subsystem of Gut microbiome atlas model msp_2054, a genome-scale metabolic model of unclassified Ruminococcaceae (metagenomic species pangenome msp_2054). It holds 11 reactions.
The model file names no subsystems; reactions are grouped by the subsystem or pathway that their identifiers have in BiGG, VMH, KEGG or MetaCyc, so a group may be only a fragment of its pathway.

- PPi + AMP + Phosphoenolpyruvate -> ATP + Phosphate + Pyruvate + H+ in the cytosol. ATP:pyruvate,orthophosphate phosphotransferase (EC 2.7.9.1), no gene assigned.
- CoA + Pyruvate -> Acetyl-CoA + Formate in the cytosol. Acetyl-CoA:formate C-acetyltransferase (EC 2.3.1.54), no gene assigned.
- H2O + Acetyl-CoA -> CoA + Acetate + H+ in the cytosol. Acetyl-CoA hydrolase (EC 3.1.2.1), no gene assigned.
- NAD + L-Malate <-> NADH + CO2 + Pyruvate in the cytosol. (S)-Malate:NADP+ oxidoreductase(oxaloacetate-decarboxylating) (EC 1.1.1.38, 1.1.1.39, 1.1.1.40, 4.1.1.3), no gene assigned.
- NADP + L-Malate <-> NADPH + CO2 + Pyruvate in the cytosol. (S)-Malate:NADP+ oxidoreductase(oxaloacetate-decarboxylating) (EC 1.1.1.38, 1.1.1.39, 1.1.1.40, 4.1.1.3), no gene assigned.
- NADH + Pyruvate + H+ -> NAD + D-Lactate in the cytosol. (R)-Lactate:NAD+ oxidoreductase (EC 1.1.1.28), no gene assigned.
- Oxaloacetate + H+ -> CO2 + Pyruvate in the cytosol. Oxaloacetate carboxy-lyase (EC 4.1.1.3), no gene assigned.
- CoA + Acetyl adenylate -> AMP + Acetyl-CoA in the cytosol. Acetyl adenylate:CoA ligase (AMP-forming) (EC 6.2.1.1), no gene assigned.
- PPi + Acetyl adenylate -> ATP + Acetate + H+ in the cytosol. Acetate:CoA ligase (AMP-forming) (EC 6.2.1.1), no gene assigned.
- Phosphoenolpyruvate + NDP -> Pyruvate + NTP in the cytosol. NTP:pyruvate O2-phosphotransferase (EC 2.7.1.40), no gene assigned.
- (R)-S-Lactoylglutathione -> GSH + 2-Oxopropanal in the cytosol. (R)-S-Lactoylglutathione methylglyoxal-lyase (isomerizing) (EC 4.4.1.5), no gene assigned.